Organism: Gloeomargarita lithophora Alchichica-D10. Proteins placed by automatic annotation (unreviewed entries).

Sub-pathway: dimethylallyl diphosphate from (2E)-4-hydroxy-3-methylbutenyl diphosphate
Step 1 of 1: 4-hydroxy-3-methylbut-2-enyl diphosphate reductase (EC 1.17.7.4). Genes: ispH (GlitD10_1481, A0A1J0AD08)
  isopentenyl diphosphate + 2 oxidized [2Fe-2S]-[ferredoxin] + H2O = (2E)-4-hydroxy-3-methylbut-2-enyl diphosphate + 2 reduced [2Fe-2S]-[ferredoxin] + 2 H(+) [RHEA:24488]
  dimethylallyl diphosphate + 2 oxidized [2Fe-2S]-[ferredoxin] + H2O = (2E)-4-hydroxy-3-methylbut-2-enyl diphosphate + 2 reduced [2Fe-2S]-[ferredoxin] + 2 H(+) [RHEA:24825]

Pathway: dimethylallyl diphosphate biosynthesis (isoprenoid biosynthesis) in Gloeomargarita lithophora Alchichica-D10.
